Organism: Lupinus albus
Source: MapMan bin assignment (PLAZA 5.0)

Serine decarboxylase (1):
Lalb_Chr20g0123211

Kinase (2):
Lalb_Chr11g0072051, Lalb_Chr08g0234481

CTP:phosphorylethanolamine cytidylyltransferase (6):
Lalb_Chr05g0223711, Lalb_Chr09g0331901, Lalb_Chr19g0123871, Lalb_Chr05g0223701, Lalb_Chr16g0390881, Lalb_Chr24g0393751

Aminoalcohol phosphotransferase (3):
Lalb_Chr04g0255241, Lalb_Chr08g0245781, Lalb_Chr17g0341721

MapMan bin: Lipid metabolism > glycerolipid biosynthesis > phosphatidylethanolamine > CDP-ethanolamine pathway
Identifier: 5.2.4.1
Parent bin: Lipid metabolism > glycerolipid biosynthesis > phosphatidylethanolamine
Child terms with annotated genes: Lipid metabolism > glycerolipid biosynthesis > phosphatidylethanolamine > CDP-ethanolamine pathway > serine decarboxylase (1); Lipid metabolism > glycerolipid biosynthesis > phosphatidylethanolamine > CDP-ethanolamine pathway > ethanolamine kinase (2); Lipid metabolism > glycerolipid biosynthesis > phosphatidylethanolamine > CDP-ethanolamine pathway > CTP:phosphorylethanolamine cytidylyltransferase (6); Lipid metabolism > glycerolipid biosynthesis > phosphatidylethanolamine > CDP-ethanolamine pathway > aminoalcohol phosphotransferase (3)
